AGORA2 Cloacibacillus evryensis DSM 19522: Beta-alanine metabolism
Organism: Cloacibacillus evryensis DSM 19522
4 reactions and 4 genes.

1. Aminobutyraldehyde Dehydrogenase, EC 1.2.1.-, 1.2.1.19, 1.2.1.3
   4-Aminobutanal + H2O + NAD+ -> 4-Aminobutanoate + 2 H+ + NADH  (cytosol)
   Genes: g.216301.CDS.884 or g.216301.CDS.1497

2. 4-Aminobutyraldehyde:nad[c]+ oxidoreductase, EC 1.2.1.3
   4-Aminobutanal + H2O + NADP+ <-> 4-Aminobutanoate + 2 H+ + NADPH  (cytosol)
   Genes: g.216301.CDS.884

3. Aspartate 1-Decarboxylase, EC 4.1.1.11, 4.1.1.15
   L-aspartate + H+ -> beta-alanine + CO2  (cytosol)
   Genes: g.216301.CDS.656 or g.216301.CDS.1543

4. Beta-Aminopropion Aldehyde:NAD+ Oxidoreductase
   beta-Aminopropion aldehyde + H2O + NAD+ -> beta-alanine + 2 H+ + NADH  (cytosol)
   Genes: g.216301.CDS.884